One subsystem of AGORA2 Fructobacillus pseudoficulneus DSM 15468, a genome-scale metabolic model of Fructobacillus pseudoficulneus DSM 15468, version 2.01: 102 reactions and 109 genes.

1. Demand for ATP, Cytosolic
   ATP + Water -> ADP + proton + hydrogenphosphate  (cytosol)

2. DNA replication
   -> DNA replication  (cytosol)
   Genes: BLW39_RS00250 and BLW39_RS00170 and unknown gene and BLW39_RS05360 and BLW39_RS04975 and BLW39_RS02260 and BLW39_RS05365 and BLW39_RS01405 and unknown gene and BLW39_RS05340 and BLW39_RS00930 and BLW39_RS01205 and BLW39_RS02220 and BLW39_RS02255 and BLW39_RS05345 and BLW39_RS01410 and BLW39_RS01570 and BLW39_RS02670 and BLW39_RS04540 and BLW39_RS02470 and BLW39_RS02465 and BLW39_RS03110 and BLW39_RS05000

3. Protein biosynthesis
   -> Protein biosynthesis  (cytosol)
   Genes: BLW39_RS05615 and BLW39_RS03065 and BLW39_RS06145 and BLW39_RS06120 and BLW39_RS00835 and BLW39_RS00860 and BLW39_RS06130 and BLW39_RS00550 and BLW39_RS06095 and BLW39_RS02560 and BLW39_RS06100 and BLW39_RS05610 and BLW39_RS05025 and BLW39_RS04535 and BLW39_RS00395 and BLW39_RS06190 and BLW39_RS06065 and BLW39_RS04545 and BLW39_RS00865 and (BLW39_RS05050 or BLW39_RS02455) and BLW39_RS05600 and BLW39_RS03625 and BLW39_RS05030 and BLW39_RS05300 and BLW39_RS03270 and BLW39_RS06075 and BLW39_RS06060 and BLW39_RS04145 and BLW39_RS05020 and BLW39_RS05950 and BLW39_RS00485 and BLW39_RS02285 and BLW39_RS06085 and BLW39_RS02450 and BLW39_RS03605 and BLW39_RS05955 and BLW39_RS00880 and BLW39_RS04340 and BLW39_RS01010 and BLW39_RS06125 and BLW39_RS00545 and BLW39_RS00995 and BLW39_RS06115 and BLW39_RS06185 and BLW39_RS06090 and BLW39_RS04335 and BLW39_RS06025 and BLW39_RS06080 and BLW39_RS06110 and BLW39_RS06105 and BLW39_RS06070 and BLW39_RS04050 and BLW39_RS02315 and BLW39_RS04525 and BLW39_RS02965 and BLW39_RS06055 and BLW39_RS03105 and BLW39_RS06150 and unknown gene and BLW39_RS01005 and BLW39_RS01465 and BLW39_RS06015 and BLW39_RS05335 and BLW39_RS06030 and BLW39_RS06225 and BLW39_RS00390 and BLW39_RS00420 and BLW39_RS05100 and BLW39_RS06035 and BLW39_RS03460 and BLW39_RS06140 and BLW39_RS02845 and BLW39_RS02320 and BLW39_RS01015 and BLW39_RS02970 and BLW39_RS06135 and BLW39_RS01000

4. RNA transcription
   -> RNA transcription  (cytosol)
   Genes: unknown gene and BLW39_RS02665 and BLW39_RS02440 and BLW39_RS05330 and BLW39_RS00225 and BLW39_RS05080 and BLW39_RS04490 and BLW39_RS00935 and BLW39_RS05075 and BLW39_RS04485 and unknown gene and BLW39_RS06020 and BLW39_RS02955

Boundary reactions, cytosol, leaves the system: 5-deoxyribose; L-homocysteine.

Boundary reactions, extracellular space, both ways: 1,2-Diacyl-sn-glycerol (dioctadecanoyl, n-C18:0); meso-2,6-Diaminoheptanedioate; 4-hydroxybenzoate; Acetate; D-alanine; L-alanyl-L-aspartate; L-alanyl-L-glutamine; L-alanyl-L-glutamate; L-alanylglycine; L-alanyl-L-histidine; L-alanyl-L-leucine; L-alanyl-L-threonine; L-arginine; Arsenobetaine; L-asparagine; Biotin; calcium(2+); Cadmium; cellobiose; L-cysteinylglycine; Chloride; Carbon dioxide; Co2+; crotonobetaine; Cu2+; Dextrin; Fe2+; Fe3+; Folate; D-Fructose; galactitol; gamma-butyrobetaine; D-glucose; D-gluconate; L-glutamine; Glycine; Glycyl-L-asparagine; Glycyl-L-aspartate; glycine betaine; Glycerol 3-phosphate; Gly-Cys; Glycyl-L-glutamine; Glycyl-L-glutamate; Glycylleucine; Glycyl-L-methionine; Glycylphenylalanine; Glycylproline; Glycyl-L-tyrosine; Oxidized glutathione; proton; Water; Hg2+; L-histidine; Hypoxanthine; L-isoleucine; potassium; D-lactate; L-leucine; L-lysine; D-Methionine; L-methionine; L-methionyl-L-alanine; L-methionine-R-sulfoxide; L-Methionine Sulfoxide; magnesium; Mn2+; D-Mannitol; Menaquinone 7; Menaquinone 8; Sodium; Nicotinate; Ammonium; nickel; O2; Lead; L-phenylalanine; Protoheme; hydrogenphosphate; (R)-Pantothenate; Putrescine; Riboflavin; D-serine; L-serine; Siroheme; sulfate; Spermidine; Succinate; Thiamin; L-tryptophan; L-tyrosine; uracil; L-valine; Xanthine; Zinc.

Boundary reactions, cytosol, both ways: Produced biomass; Peptidoglycan polymer (n-1 subunits).

Subsystem: Exchange/demand reaction